Pyridoxal 5'-phosphate biosynthesis in Halorubrum trapanicum

Class: Cofactor biosynthesis. Proteins placed by automatic annotation (unreviewed entries).

Member: pyridoxal 5'-phosphate synthase (glutamine hydrolyzing) (EC 4.3.3.6). Genes: pdxS (J2744_001972, A0A8J7UQB2)
  aldehydo-D-ribose 5-phosphate + D-glyceraldehyde 3-phosphate + L-glutamine = pyridoxal 5'-phosphate + L-glutamate + phosphate + 3 H2O + H(+) [RHEA:31507]
Member: pyridoxal 5'-phosphate synthase (glutamine hydrolyzing) (EC 4.3.3.6); glutaminase (EC 3.5.1.2). Genes: pdxT (J2744_001309, A0A8J7RCS3)
  aldehydo-D-ribose 5-phosphate + D-glyceraldehyde 3-phosphate + L-glutamine = pyridoxal 5'-phosphate + L-glutamate + phosphate + 3 H2O + H(+) [RHEA:31507]
  L-glutamine + H2O = L-glutamate + NH4(+) [RHEA:15889]
